Organism: Lupinus albus
Source: MapMan bin assignment (PLAZA 5.0)

Genes assigned to this bin (1):
- Lalb_Chr09g0326511

MapMan bin: DNA damage response > DNA repair polymerase activities > DNA polymerase lambda (POLL)
Identifier: 14.2.4
Parent bin: DNA damage response > DNA repair polymerase activities
